Pyrimidine metabolism in Fructobacillus ficulneus JCM 12225
Subsystem of EMBL GEMs Fructobacillus ficulneus JCM 12225, a genome-scale metabolic model of Fructobacillus ficulneus JCM 12225. It holds 4 reactions and 3 genes.
The model file names no subsystems; reactions are grouped by the subsystem or pathway that their identifiers have in BiGG, VMH, KEGG or MetaCyc, so a group may be only a fragment of its pathway.

reaction | equation | compartment | EC | gene rule | PMID
DCMPDA: DCMP deaminase | DCMP + H+ + H2O ⇌ DUMP + Ammonium | cytosol | 3.5.4.12 | WP_061992966.1 | -
ITCY: ITP:cytidine 5'-phosphotransferase | Cytidine + ITP → CMP + H+ + IDP | cytosol | 2.7.1.48 | WP_061993052.1 | -
NTP7: Nucleoside-triphosphatase (UTP) | H2O + UTP → H+ + Phosphate + UDP | cytosol | 3.6.1.5 | WP_061992660.1 | -
URIK3: Uridine kinase (ITP:Uridine) | ITP + Uridine → H+ + IDP + UMP | cytosol | 2.7.1.48 | WP_061993052.1 | -

Genes: WP_061992966.1, WP_061993052.1, WP_061992660.1